A KEGG organism pathway
Organism: Lemur catta (Ring-tailed lemur) (Eukaryotes > Animals > Mammals > Primates)
The steps and any description are KEGG's general ones. This genome's genes are matched to them by orthology.

Reactions
* Codeine (USP) => Morphine (BAN). Morphine + [Oxidized NADPH---hemoprotein reductase] + Formaldehyde + H2O <=> Codeine + [Reduced NADPH---hemoprotein reductase] + Oxygen (R03697, EC 1.14.14.1). Catalysed by cytochrome P450 family 2 subfamily D6: 123640281, 123640282, 123640283.
* Morphine (BAN) => Morphine-3-glucuronide. Morphine + UDP-glucuronate <=> Morphine-3-glucuronide + UDP (R08262, EC 2.4.1.17). Catalysed by glucuronosyltransferase: 123624858, UGT2A3 (123624859), 123624861, 123624862, 123624863, 123624867, 123624868, 123643446, 123643760, 123643798, 123643799, 123643801, 123643802, 123643803, 123643804, 123643805.
* Morphine (BAN) => Morphine-6-glucuronide. Morphine + UDP-glucuronate <=> Morphine-6-glucuronide + UDP (R08263, EC 2.4.1.17). Catalysed by glucuronosyltransferase: 123624858, UGT2A3, 123624861, 123624862, 123624863, 123624867, 123624868, 123643446, 123643760, 123643798, 123643799, 123643801, 123643802, 123643803, 123643804, 123643805.
* Codeine (USP) => Codeine-6-glucuronide. UDP-glucuronate + Codeine <=> UDP + Codeine-6-glucuronide (R08261, EC 2.4.1.17). Catalysed by glucuronosyltransferase: 123624858, UGT2A3, 123624861, 123624862, 123624863, 123624867, 123624868, 123643446, 123643760, 123643798, 123643799, 123643801, 123643802, 123643803, 123643804, 123643805.
* Codeine (USP) => Norcodeine. Codeine + [Reduced NADPH---hemoprotein reductase] + Oxygen <=> Norcodeine + Formaldehyde + [Oxidized NADPH---hemoprotein reductase] + H2O (R08264, EC 1.14.14.-). Catalysed by cytochrome P450 family 3 subfamily A4: 123631591, 123631593.
* Tamoxifen (INN) => Tamoxifen N-oxide. Tamoxifen + Oxygen + NADPH + H+ <=> Tamoxifen N-oxide + NADP+ + H2O (R08266, EC 1.14.13.8). Catalysed by dimethylaniline monooxygenase (N-oxide forming) / hypotaurine monooxygenase: FMO5 (123633861), 123634565, 123634580, FMO1 (123634672), FMO4 (123635315), FMO2 (123635317), FMO3 (123635318).
* Tamoxifen (INN) => Hydroxytamoxifen. Tamoxifen + NADPH + Oxygen + H+ <=> Hydroxytamoxifen + NADP+ + H2O (R08267, EC 1.14.14.1). Catalysed by cytochrome P450 family 2 subfamily D6: 123640281, 123640282, 123640283.
* Hydroxytamoxifen <=> Endoxifen (R08269, EC 1.14.14.-). Catalysed by cytochrome P450 family 3 subfamily A4: 123631591, 123631593.
* Tamoxifen (INN) => N-Desmethyltamoxifen. Tamoxifen <=> N-Desmethyltamoxifen (R08268, EC 1.14.14.-). Catalysed by cytochrome P450 family 3 subfamily A4: 123631591, 123631593.
* N-Desmethyltamoxifen => Endoxifen. N-Desmethyltamoxifen + NADPH + Oxygen + H+ <=> Endoxifen + NADP+ + H2O (R08270, EC 1.14.14.1). Catalysed by cytochrome P450 family 2 subfamily D6: 123640281, 123640282, 123640283.
* N-Desmethyltamoxifen <=> N,N-Didesmethyltamoxifen (R08272, EC 1.14.14.-). Catalysed by cytochrome P450 family 3 subfamily A4: 123631591, 123631593.
* N-Desmethyltamoxifen => alpha-Hydroxy-N-desmethyltamoxifen. N-Desmethyltamoxifen + NADPH + H+ + Oxygen <=> alpha-Hydroxy-N-desmethyltamoxifen + H2O + NADP+ (R08274, EC 1.14.14.-). Catalysed by cytochrome P450 family 3 subfamily A4: 123631591, 123631593.
* Tamoxifen (INN) => alpha-Hydroxytamoxifen. Tamoxifen + NADPH + Oxygen + H+ <=> alpha-Hydroxytamoxifen + NADP+ + H2O (R08271, EC 1.14.14.-). Catalysed by cytochrome P450 family 3 subfamily A4: 123631591, 123631593.
* Cyclophosphamide (INN) => 4-Hydroxycyclophosphamide. Cyclophosphamide + NADPH + H+ + Oxygen <=> 4-Hydroxycyclophosphamide + NADP+ + H2O (R08275, EC 1.14.14.-). Catalysed by cytochrome P450 family 3 subfamily A4: 123631591, 123631593; cytochrome P450 family 2 subfamily B6: 123624287, 123624291, 123624292.
* 4-Hydroxycyclophosphamide <=> 4-Ketocyclophosphamide (R08277, EC 1.14.14.-). Catalysed by cytochrome P450 family 3 subfamily A4: 123631591, 123631593.
* Aldophosphamide => 4-Glutathionyl cyclophosphamide. Aldophosphamide + Glutathione <=> 4-Glutathionyl cyclophosphamide + H2O (R08280, EC 2.5.1.18). Catalysed by glutathione S-transferase: MGST2 (123638555), 123632947, 123632948, 123632949, 123632950, 123632953, 123632954, MGST1 (123639957), 123625715, 123625716, 123625717, 123625718, 123625742, 123625743, 123625744, 123625745, MGST3 (123634926), GSTO2 (123649624), 123635005, 123635006, 123635007, GSTM4 (123635008), GSTM3 (123635009), GSTO1 (123650451); prostaglandin-H2 D-isomerase / glutathione transferase: HPGDS (123627259); glutathione S-transferase kappa 1: GSTK1 (123647586); glutathione S-transferase P: 123642835, 123642836.
* Aldophosphamide => Alcophosphamide. Aldophosphamide + NADH + H+ <=> Alcophosphamide + NAD+ (R08281, EC 1.1.1.1). Catalysed by S-(hydroxymethyl)glutathione dehydrogenase / alcohol dehydrogenase: ADH5 (123627341); alcohol dehydrogenase 1/7: 123627348, 123627349, 123627350, 123627351, 123627353, ADH7 (123627354); alcohol dehydrogenase 4: 123627338, ADH4 (123627339).
* Aldophosphamide => Carboxyphosphamide. Aldophosphamide + NAD+ + H2O <=> Carboxyphosphamide + NADH + H+ (R08282, EC 1.2.1.5). Catalysed by aldehyde dehydrogenase (NAD(P)+): ALDH3A1 (123650577), ALDH3B1 (123642824), 123642827.
* Aldophosphamide => Carboxyphosphamide. Aldophosphamide + NADP+ + H2O <=> Carboxyphosphamide + NADPH + H+ (R08283, EC 1.2.1.5). Catalysed by aldehyde dehydrogenase (NAD(P)+): ALDH3A1, ALDH3B1, 123642827.
* Cyclophosphamide (INN) => Chloroacetaldehyde + Dechloroethylcyclophosphamide. Cyclophosphamide <=> Dechloroethylcyclophosphamide + Chloroacetaldehyde (R08276, EC 1.14.14.-). Catalysed by cytochrome P450 family 3 subfamily A4: 123631591, 123631593.
* Ifosfamide (JAN/USP/INN) => 4-Hydroxyifosfamide. Ifosfamide + NADPH + H+ + Oxygen <=> 4-Hydroxyifosfamide + NADP+ + H2O (R08285, EC 1.14.14.-). Catalysed by cytochrome P450 family 3 subfamily A4: 123631591, 123631593; cytochrome P450 family 2 subfamily B6: 123624287, 123624291, 123624292.
* Ifosfamide <=> Dechloroethylcyclophosphamide + Chloroacetaldehyde (R08286, EC 1.14.14.-). Catalysed by cytochrome P450 family 3 subfamily A4: 123631591, 123631593; cytochrome P450 family 2 subfamily B6: 123624287, 123624291, 123624292.
* Ifosfamide <=> 2-Dechloroethylifosfamide + Chloroacetaldehyde (R08287, EC 1.14.14.-). Catalysed by cytochrome P450 family 3 subfamily A4: 123631591, 123631593; cytochrome P450 family 2 subfamily B6: 123624287, 123624291, 123624292.
* Lidocaine (JP19/USP/INN) => Monoethylglycinexylidide. Lidocaine <=> Monoethylglycinexylidide (R08293, EC 1.14.14.1, 1.14.14.-). Catalysed by cytochrome P450 family 1 subfamily A2: 123624379; cytochrome P450 family 3 subfamily A4: 123631591, 123631593.
* Lidocaine (JP19/USP/INN) => 3-Hydroxylidocaine. Lidocaine + NADPH + Oxygen + H+ <=> 3-Hydroxylidocaine + NADP+ + H2O (R08294, EC 1.14.14.1, 1.14.14.-). Catalysed by cytochrome P450 family 1 subfamily A2: 123624379; cytochrome P450 family 3 subfamily A4: 123631591, 123631593.
* Felbamate (USPINN) => p-Hydroxyfelbamate. Felbamate + NADPH + H+ + Oxygen <=> p-Hydroxyfelbamate + NADP+ + H2O (R08303, EC 1.14.14.-). Catalysed by cytochrome P450 family 2 subfamily E1: 123649856; cytochrome P450 family 3 subfamily A4: 123631591, 123631593.
* Felbamate (USPINN) => 2-Hydroxyfelbamate. Felbamate + NADPH + H+ + Oxygen <=> 2-Hydroxyfelbamate + NADP+ + H2O (R08304, EC 1.14.14.-). Catalysed by cytochrome P450 family 2 subfamily E1: 123649856; cytochrome P450 family 3 subfamily A4: 123631591, 123631593.
* 2-Phenyl-1,3-propanediol monocarbamate => 3-Carbamoyl-2-phenylpropionaldehyde. 2-Phenyl-1,3-propanediol monocarbamate + NAD+ <=> 3-Carbamoyl-2-phenylpropionaldehyde + NADH + H+ (R08306, EC 1.1.1.1). Catalysed by S-(hydroxymethyl)glutathione dehydrogenase / alcohol dehydrogenase: ADH5; alcohol dehydrogenase 1/7: 123627348, 123627349, 123627350, 123627351, 123627353, ADH7; alcohol dehydrogenase 4: 123627338, ADH4.
* 3-Carbamoyl-2-phenylpropionaldehyde => 3-Carbamoyl-2-phenylpropionic acid. 3-Carbamoyl-2-phenylpropionaldehyde + NAD+ + H2O <=> 3-Carbamoyl-2-phenylpropionic acid + NADH + H+ (R08307, EC 1.2.1.5). Catalysed by aldehyde dehydrogenase (NAD(P)+): ALDH3A1, ALDH3B1, 123642827.
* 4-Hydroxy-5-phenyltetrahydro-1,3-oxazin-2-one => 5-Phenyl-1,3-oxazinane-2,4-dione. 4-Hydroxy-5-phenyltetrahydro-1,3-oxazin-2-one + NAD+ <=> 5-Phenyl-1,3-oxazinane-2,4-dione + NADH + H+ (R08310, EC 1.1.1.1). Catalysed by S-(hydroxymethyl)glutathione dehydrogenase / alcohol dehydrogenase: ADH5; alcohol dehydrogenase 1/7: 123627348, 123627349, 123627350, 123627351, 123627353, ADH7; alcohol dehydrogenase 4: 123627338, ADH4.
* Carbamazepine (JP19/USP/INN) => Carbamazepine-10,11-epoxide. Carbamazepine + NADPH + H+ + Oxygen <=> Carbamazepine-10,11-epoxide + NADP+ + H2O (R08312, EC 1.14.14.1, 1.14.14.-). Catalysed by cytochrome P450 family 3 subfamily A4: 123631591, 123631593; cytochrome P450 family 2 subfamily C8: 123650043, 123650045, 123650047, 123650048.
* Carbamazepine (JP19/USP/INN) => 3-Hydroxycarbamazepine. Carbamazepine + NADPH + H+ + Oxygen <=> 3-Hydroxycarbamazepine + NADP+ + H2O (R08313, EC 1.14.14.-). Catalysed by cytochrome P450 family 3 subfamily A4: 123631591, 123631593; cytochrome P450 family 2 subfamily B6: 123624287, 123624291, 123624292.
* 2-Hydroxycarbamazepine <=> 2-Hydroxyiminostilbene (R08318, EC 1.14.14.-). Catalysed by cytochrome P450 family 3 subfamily A4: 123631591, 123631593.
* Valproic acid <=> 2-n-Propyl-4-pentenoic acid (R08324, EC 1.14.14.-). Catalysed by cytochrome P450 family 2 subfamily B6: 123624287, 123624291, 123624292.
* Valproic acid => 4-Hydroxyvalproic acid. Valproic acid + NADPH + H+ + Oxygen <=> 4-Hydroxyvalproic acid + NADP+ + H2O (R08325, EC 1.14.14.-). Catalysed by cytochrome P450 family 2 subfamily B6: 123624287, 123624291, 123624292.
* Valproic acid => 5-Hydroxyvalproic acid. Valproic acid + NADPH + H+ + Oxygen <=> 5-Hydroxyvalproic acid + NADP+ + H2O (R08326, EC 1.14.14.-). Catalysed by cytochrome P450 family 2 subfamily B6: 123624287, 123624291, 123624292.
* Methadone (BAN) => 2-Ethylidene-1,5-dimethyl-3,3-diphenylpyrrolidine. Methadone <=> 2-Ethylidene-1,5-dimethyl-3,3-diphenylpyrrolidine (R08339, EC 1.14.14.-). Catalysed by cytochrome P450 family 3 subfamily A4: 123631591, 123631593.
* 2-Ethylidene-1,5-dimethyl-3,3-diphenylpyrrolidine <=> 2-Ethyl-5-methyl-3,3-diphenyl-1-pyrroline (R08340, EC 1.14.14.-). Catalysed by cytochrome P450 family 3 subfamily A4: 123631591, 123631593.
* Levomethadyl acetate (USAN) => L-alpha-Acetyl-N-normethadol. Levomethadyl acetate <=> L-alpha-Acetyl-N-normethadol (R08341, EC 1.14.14.-). Catalysed by cytochrome P450 family 3 subfamily A4: 123631591, 123631593.
* L-alpha-Acetyl-N-normethadol <=> L-alpha-Acetyl-N,N-dinormethadol (R08342, EC 1.14.14.-). Catalysed by cytochrome P450 family 3 subfamily A4: 123631591, 123631593.
* Citalopram (USP/INN) => Demethylcitalopram. Citalopram <=> Demethylcitalopram (R08343, EC 1.14.14.1, 1.14.14.-). Catalysed by cytochrome P450 family 3 subfamily A4: 123631591, 123631593; cytochrome P450 family 2 subfamily D6: 123640281, 123640282, 123640283.
* Demethylcitalopram <=> Didemethylcitalopram (R08345, EC 1.14.14.1). Catalysed by cytochrome P450 family 2 subfamily D6: 123640281, 123640282, 123640283.
* Didemethylcitalopram => Citalopram aldehyde. Didemethylcitalopram + H2O + Oxygen <=> Citalopram aldehyde + Ammonia + Hydrogen peroxide (R08348, EC 1.4.3.4). Catalysed by monoamine oxidase: 123637477, 123648852, 123643282.
* Citalopram aldehyde => Citalopram propionic acid. Citalopram aldehyde + H2O + Oxygen <=> Citalopram propionic acid + Hydrogen peroxide (R08349, EC 1.2.3.1). Catalysed by aldehyde oxidase: 123643919, 123643320, 123643621.
* Demethylcitalopram => Citalopram aldehyde. Demethylcitalopram + Oxygen + H2O <=> Citalopram aldehyde + Methylamine + Hydrogen peroxide (R08347, EC 1.4.3.4). Catalysed by monoamine oxidase: 123637477, 123648852, 123643282.
* Citalopram (USP/INN) => Citalopram N-oxide. Citalopram <=> Citalopram N-oxide (R08344, EC 1.14.14.1). Catalysed by cytochrome P450 family 2 subfamily D6: 123640281, 123640282, 123640283.
* Citalopram (USP/INN) => Citalopram aldehyde. Citalopram + Oxygen + H2O <=> Citalopram aldehyde + Dimethylamine + Hydrogen peroxide (R08346, EC 1.4.3.4). Catalysed by monoamine oxidase: 123637477, 123648852, 123643282.

Compounds on the reference map, across all species
Acrolein; Morphine; Hydroxytamoxifen; Codeine; Chloroacetaldehyde; Carbamazepine; Ifosfamide; Lidocaine; Tamoxifen; Methadone; Valproic acid; Oxcarbazepine; 10-Hydroxycarbazepine; Dihydroxycarbazepine; Carbamazepine-10,11-epoxide; Felbamate; Citalopram; 4-Hydroxycyclophosphamide; 4-Ketocyclophosphamide; Aldophosphamide; Carboxyphosphamide; Phosphoramide mustard; Cyclophosphamide; Levomethadyl acetate; 2,6-Dimethylaniline; 4-Glutathionyl cyclophosphamide; Normorphine; alpha-Hydroxytamoxifen; Tamoxifen N-oxide; N-Desmethyltamoxifen; Endoxifen; N,N-Didesmethyltamoxifen; alpha-Hydroxy-N-desmethyltamoxifen; Dechloroethylcyclophosphamide; Alcophosphamide; Nornitrogen mustard; 4-Hydroxyifosfamide; 4-Ketoifosfamide; 2-Dechloroethylifosfamide; Aldoifosfamide; Carboxyifosfamide; Alcoifosfamide; Isophosphoramide mustard; 3-Hydroxylidocaine; Monoethylglycinexylidide; Glycinexylidide; 4-Hydroxy-2,6-dimethylaniline; 2-Amino-3-methylbenzoate; 3-Hydroxymonoethylglycinexylidide; Norcodeine; Codeine-6-glucuronide; Morphine-6-glucuronide; 2-Hydroxyfelbamate; p-Hydroxyfelbamate; 2-Phenyl-1,3-propanediol monocarbamate; 3-Carbamoyl-2-phenylpropionaldehyde; 3-Carbamoyl-2-phenylpropionic acid; Atropaldehyde; 4-Hydroxy-5-phenyltetrahydro-1,3-oxazin-2-one; 5-Phenyl-1,3-oxazinane-2,4-dione; 2-Hydroxycarbamazepine; 3-Hydroxycarbamazepine; 2,3-Dihydroxycarbamazepine; 2-Hydroxyiminostilbene; 2H-Dibenz[b,f]azepin-2-one; Carbamazepine-o-quinone; Citalopram N-oxide; Demethylcitalopram; Didemethylcitalopram; Citalopram propionic acid; Citalopram aldehyde; Morphine-3-glucuronide; 2-n-Propyl-4-pentenoic acid; 4-Hydroxyvalproic acid; 5-Hydroxyvalproic acid; 3-Hydroxyvalproic acid; 3-Oxovalproic acid; 2-n-Propyl-2-pentenoic acid; 2-n-Propyl-3-pentenoic acid; 2-n-Propyl-4-oxopentanoic acid; 2-Propyl-2,4-pentadienoic acid; 2-Propylsuccinic acid; 2-Propylglutaric acid; 2-Ethylidene-1,5-dimethyl-3,3-diphenylpyrrolidine; 2-Ethyl-5-methyl-3,3-diphenyl-1-pyrroline; L-alpha-Acetyl-N-normethadol; L-alpha-Acetyl-N,N-dinormethadol

This pathway is Drug metabolism - cytochrome P450 - Lemur catta (Ring-tailed lemur).
KEGG pathway lcat00982
Class: Metabolism > Xenobiotics biodegradation and metabolism
